cardiolipin biosynthesis I

Organism: Streptococcus pneumoniae Taiwan19F-14
Source: SPNE487213Cyc 17.0 (computationally predicted pathway/genome database)

Steps:
1. a CDP-diacylglycerol + sn-glycerol-3-phosphate => cytidine-5'-monophosphate + an L-1-phosphatidylglycerol-phosphate + H+ (EC 2.7.8.5; PHOSPHAGLYPSYN-RXN)
   enzyme: CDP-diacylglycerol--glycerol-3-phosphate 3-phosphatidyltransferase, encoded by pgsA (SPT_2240); located in cytoplasm
2. an L-1-phosphatidylglycerol-phosphate + H2O => an L-1-phosphatidyl-glycerol + phosphate (EC 3.1.3.27; PGPPHOSPHA-RXN)
   no enzyme is linked to this step in the database
3. 2 L-1-phosphatidyl-glycerol => a cardiolipin + glycerol (EC 2.7.8; CARDIOLIPSYN-RXN)
   enzyme: cardiolipin synthase, encoded by SPT_0247; located in cytoplasm

Genes (2): pgsA, SPT_0247

Identifier: PWY-5668
Pathway class: Cardiolipin Biosynthesis
Linked pathways: a CDP-diacylglycerol -> CDP-diacylglycerol biosynthesis I
Evidence: computational
